Benzoate degradation - Xylocopilactobacillus apis
KEGG pathway xak00362
Organism: Xylocopilactobacillus apis (Prokaryotes > Bacteria > Bacilli > Xylocopilactobacillus)
Projected from a reference pathway through KEGG orthologs, so not all of it need apply to this organism.
Class: Metabolism > Xenobiotics biodegradation and metabolism

Reactions
* 2-Hydroxymuconate <=> gamma-Oxalocrotonate (R03966, EC 5.3.2.6). Catalysed by 4-oxalocrotonate tautomerase: KIMC2_10600.
* 2-Carboxy-2,5-dihydro-5-oxofuran-2-acetate <=> 2-Oxo-2,3-dihydrofuran-5-acetate. 2-Carboxy-2,5-dihydro-5-oxofuran-2-acetate <=> 2-Oxo-2,3-dihydrofuran-5-acetate + CO2 (R03470, EC 4.1.1.44). Catalysed by 4-carboxymuconolactone decarboxylase: pcaC_1 (KIMC2_00810), pcaC_2 (KIMC2_05690), KIMC2_13750, KIMC2_13840, pcaC_3 (KIMC2_13860).
* Acetoacetyl-CoA => Acetyl-CoA. 2 Acetyl-CoA <=> CoA + Acetoacetyl-CoA (R00238, EC 2.3.1.9). Catalysed by acetyl-CoA C-acetyltransferase: KIMC2_13520.
